Medtr5g054300 targets
Medicago truncatula, PlantRegMap

Method: promoter motif matches that lie in conserved elements or pass the FunTFBS conservation filter

Targets with a functional binding site (FunTFBS) (15):
Medtr4g109600, Medtr7g092010, Medtr4g070335, Medtr4g017820, Medtr7g015750, Medtr2g072840, Medtr2g027860, Medtr0354s0030, Medtr3g007260, Medtr4g021760, Medtr6g016360, Medtr5g044140, Medtr4g132870, Medtr0020s0120, Medtr2g034890

Targets with a motif in a conserved element (102):
Medtr0002s0160, Medtr0082s0150, Medtr0121s0010, Medtr0440s0020, Medtr0542s0020, Medtr1g022360, Medtr1g026830, Medtr1g032850, Medtr1g054965, Medtr1g069620, Medtr1g093095, Medtr1g096550, Medtr1g098900, Medtr1g105900, Medtr1g105930, Medtr1g112630, Medtr1g115420, Medtr1g492750, Medtr2g013940, Medtr2g023010, Medtr2g025740, Medtr2g027200, Medtr2g040780, Medtr2g043940, Medtr2g067310,
Medtr2g067350, Medtr2g072120, Medtr2g072160, Medtr2g087710, Medtr2g087890, Medtr2g096210, Medtr2g101930, Medtr3g005880, Medtr3g022830, Medtr3g034670, Medtr3g035600, Medtr3g036800, Medtr3g037080, Medtr3g053160, Medtr3g061570, Medtr3g064500, Medtr3g072390, Medtr3g086120, Medtr3g087930, Medtr3g090860, Medtr3g095560, Medtr3g105320, Medtr3g110122, Medtr3g111320, Medtr4g011970,
Medtr4g026030, Medtr4g028580, Medtr4g046110, Medtr4g061110, Medtr4g068150, Medtr4g084250, Medtr4g107200, Medtr4g116190, Medtr4g120750, Medtr4g125490, Medtr4g132575, Medtr4g132980, Medtr5g005440, Medtr5g023200, Medtr5g023210, Medtr5g023680, Medtr5g024095, Medtr5g043010, Medtr5g047190, Medtr5g057335, Medtr5g057670, Medtr5g086340, Medtr6g007670, Medtr6g009320, Medtr6g024090,
Medtr6g024095, Medtr6g061110, Medtr6g074120, Medtr6g090585, Medtr7g012670, Medtr7g020950, Medtr7g052380, Medtr7g063800, Medtr7g076030, Medtr7g085790, Medtr7g086780, Medtr7g107210, Medtr7g111280, Medtr8g015910, Medtr8g030480, Medtr8g046260, Medtr8g059760, Medtr8g059770, Medtr8g074160, Medtr8g075070, Medtr8g075470, Medtr8g076300, Medtr8g080540, Medtr8g098995, Medtr8g099390,
Medtr8g103480, Medtr8g466080
